Methylglyoxal degradation in Aspergillus versicolor CBS 583.65

Class: Secondary metabolite metabolism. Proteins placed by automatic annotation (unreviewed entries).

Sub-pathway: (R)-lactate from methylglyoxal
Step 1 of 2: lactoylglutathione lyase (EC 4.4.1.5). Genes: ASPVEDRAFT_45015 (A0A1L9PVF0)
  (R)-S-lactoylglutathione = methylglyoxal + glutathione [RHEA:19069]
Step 2 of 2: hydroxyacylglutathione hydrolase (EC 3.1.2.6). Genes: ASPVEDRAFT_35289 (A0A1L9P358)
  an S-(2-hydroxyacyl)glutathione + H2O = a 2-hydroxy carboxylate + glutathione + H(+) [RHEA:21864]
